CDP-diacylglycerol biosynthesis in Blautia hansenii DSM 20583

Class: Phospholipid metabolism. Proteins placed by automatic annotation (unreviewed entries).

Sub-pathway: CDP-diacylglycerol from sn-glycerol 3-phosphate
Step 3 of 3: phosphatidate cytidylyltransferase (EC 2.7.7.41). Genes: cdsA (BLAHAN_05634, C9L8B5)
  a 1,2-diacyl-sn-glycero-3-phosphate + CTP + H(+) = a CDP-1,2-diacyl-sn-glycerol + diphosphate [RHEA:16229]
